Coenzyme M-coenzyme B heterodisulfide reduction in Methanohalophilus mahii DSM 5219

Class: Cofactor metabolism. Proteins placed by automatic annotation (unreviewed entries).

Other members. Genes: Mmah_1786 (D5E7Z3), Mmah_1787 (D5E7Z4), Mmah_0415 (D5E9U5), Mmah_0955 (D5EBC4)
